Organism: Miscanthus sinensis
Source: MapMan bin assignment (PLAZA 5.0)

Genes assigned to this bin (2):
- Misin19G100700
- Misin19G217200

MapMan bin: Photosynthesis > photophosphorylation > photosystem II > repair and reassembly cycle > protease (FtsH2/8)
Identifier: 1.1.1.4.2
Parent bin: Photosynthesis > photophosphorylation > photosystem II > repair and reassembly cycle
